Biosynthesis of unsaturated fatty acids - Xanthomonas dyei
KEGG pathway xdy01040
Organism: Xanthomonas dyei (Prokaryotes > Bacteria > other Gammaproteobacteria > Xanthomonas)
Genes are placed on KEGG's reference pathway by orthology. The organism may not use every step.
Class: Metabolism > Lipid metabolism

## Reactions
Palmitoyl-CoA => Hexadecanoic acid. Palmitoyl-CoA + H2O <=> CoA + Hexadecanoic acid (R01274, EC 3.1.2.2, 3.1.2.20, 3.1.2.-). Catalysed by acyl-CoA thioesterase I: NYR95_04935; acyl-CoA thioesterase II: tesB (NYR95_06910).
Stearoyl-CoA => Oleoyl-CoA. Stearoyl-CoA + 2 Ferrocytochrome b5 + Oxygen + 2 H+ <=> Oleoyl-CoA + 2 Ferricytochrome b5 + 2 H2O (R02222, EC 1.14.19.1). Catalysed by stearoyl-CoA desaturase (Delta-9 desaturase): NYR95_01030, NYR95_08420.
Links Stearoyl-CoA and Oleoyl-CoA. Stearoyl-CoA + NADPH + H+ + Oxygen <=> Oleoyl-CoA + NADP+ + 2 H2O (R12048, EC 1.14.19.-). Catalysed by NADPH-dependent stearoyl-CoA 9-desaturase: NYR95_20805; stearoyl-CoA 9-desaturase NADPH oxidoreductase: NYR95_20810.
Palmitoyl-CoA => Palmitoleoyl-CoA. Palmitoyl-CoA + 2 Ferrocytochrome b5 + Oxygen + 2 H+ <=> Palmitoleoyl-CoA + 2 Ferricytochrome b5 + 2 H2O (R12173, EC 1.14.19.1). Catalysed by stearoyl-CoA desaturase (Delta-9 desaturase): NYR95_01030, NYR95_08420.
